Isopentenyl diphosphate biosynthesis via DXP pathway in Scandinavium goeteborgense

Class: Isoprenoid biosynthesis. Proteins placed by automatic annotation (unreviewed entries).

Sub-pathway: isopentenyl diphosphate from 1-deoxy-D-xylulose 5-phosphate
Step 1 of 6: 1-deoxy-D-xylulose-5-phosphate reductoisomerase (EC 1.1.1.267). Genes: dxr (EC847_104299, A0A4R6ELF8)
  2-C-methyl-D-erythritol 4-phosphate + NADP(+) = 1-deoxy-D-xylulose 5-phosphate + NADPH + H(+) [RHEA:13717]
Step 2 of 6: 2-C-methyl-D-erythritol 4-phosphate cytidylyltransferase (EC 2.7.7.60). Genes: ispD (EC847_105162, A0A4V6PQU5)
  2-C-methyl-D-erythritol 4-phosphate + CTP + H(+) = 4-CDP-2-C-methyl-D-erythritol + diphosphate [RHEA:13429]
Step 3 of 6: 4-(cytidine 5'-diphospho)-2-C-methyl-D-erythritol kinase (EC 2.7.1.148). Genes: ispE (EC847_103255, A0A4R6EM52)
  4-CDP-2-C-methyl-D-erythritol + ATP = 4-CDP-2-C-methyl-D-erythritol 2-phosphate + ADP + H(+) [RHEA:18437]
Step 4 of 6: 2-C-methyl-D-erythritol 2,4-cyclodiphosphate synthase (EC 4.6.1.12). Genes: ispF (EC847_105161, A0A4R6EIN8)
  4-CDP-2-C-methyl-D-erythritol 2-phosphate = 2-C-methyl-D-erythritol 2,4-cyclic diphosphate + CMP [RHEA:23864]
Step 5 of 6: (E)-4-hydroxy-3-methylbut-2-enyl-diphosphate synthase (flavodoxin) (EC 1.17.7.3). Genes: ispG (EC847_102399, A0A4R6ER38)
  (2E)-4-hydroxy-3-methylbut-2-enyl diphosphate + oxidized [flavodoxin] + H2O + 2 H(+) = 2-C-methyl-D-erythritol 2,4-cyclic diphosphate + reduced [flavodoxin] [RHEA:43604]
Step 6 of 6: 4-hydroxy-3-methylbut-2-enyl diphosphate reductase (EC 1.17.7.4). Genes: ispH (EC847_104162, A0A4R6EL71)
  dimethylallyl diphosphate + 2 oxidized [2Fe-2S]-[ferredoxin] + H2O = (2E)-4-hydroxy-3-methylbut-2-enyl diphosphate + 2 reduced [2Fe-2S]-[ferredoxin] + 2 H(+) [RHEA:24825]
  isopentenyl diphosphate + 2 oxidized [2Fe-2S]-[ferredoxin] + H2O = (2E)-4-hydroxy-3-methylbut-2-enyl diphosphate + 2 reduced [2Fe-2S]-[ferredoxin] + 2 H(+) [RHEA:24488]
